MapMan bin: Protein homeostasis > ubiquitin-proteasome system > ubiquitin-fold protein deconjugation > ubiquitin deconjugation > UBP deubiquitinase activities > deubiquitinase (UBP27)
Species: Solanum lycopersicum
Database: MapMan bin assignment (MapMan store resource 539)
Identifier: 19.2.3.1.1.12
Parent bin: Protein homeostasis > ubiquitin-proteasome system > ubiquitin-fold protein deconjugation > ubiquitin deconjugation > UBP deubiquitinase activities

Genes assigned to this bin (1):
- Solyc04g051410
